L-methionine biosynthesis via de novo pathway in Anaerobium acetethylicum

Class: Amino-acid biosynthesis. Proteins placed by automatic annotation (unreviewed entries).

Sub-pathway: L-homoserine from L-aspartate
Step 1 of 3: aspartate kinase (EC 2.7.2.4). Genes: SAMN05421730_100125 (A0A1D3TNA1)
  L-aspartate + ATP = 4-phospho-L-aspartate + ADP [RHEA:23776]
Step 3 of 3: homoserine dehydrogenase (EC 1.1.1.3). Genes: SAMN05421730_103026 (A0A1D3TXF4)
  L-homoserine + NADP(+) = L-aspartate 4-semialdehyde + NADPH + H(+) [RHEA:15761]

Sub-pathway: L-methionine from L-homocysteine (MetH route)
Step 1 of 1: methionine synthase (EC 2.1.1.13). Genes: SAMN05421730_1001338 (A0A1D3TP64)
  (6S)-5-methyl-5,6,7,8-tetrahydrofolate + L-homocysteine = (6S)-5,6,7,8-tetrahydrofolate + L-methionine [RHEA:11172]

Sub-pathway: O-acetyl-L-homoserine from L-homoserine
Step 1 of 1: homoserine O-acetyltransferase (EC 2.3.1.31). Genes: metAA (SAMN05421730_1009116, A0A1D3TTI9)
  L-homoserine + acetyl-CoA = O-acetyl-L-homoserine + CoA [RHEA:13701]
